Lipoprotein biosynthesis (N-acyl transfer) in Oceanicola granulosus HTCC2516

Class: Protein modification. Proteins placed by automatic annotation (unreviewed entries).

Member: apolipoprotein N-acyltransferase (EC 2.3.1.269). Genes: lnt (OG2516_13516, Q2CE44)
  N-terminal S-1,2-diacyl-sn-glyceryl-L-cysteinyl-[lipoprotein] + a glycerophospholipid = N-acyl-S-1,2-diacyl-sn-glyceryl-L-cysteinyl-[lipoprotein] + a 2-acyl-sn-glycero-3-phospholipid + H(+) [RHEA:48228]
